EMBL GEMs Williamsia herbipolensis ARP1: Transport, Outer Membrane
Organism: Williamsia herbipolensis ARP1
3 reactions.
The model file names no subsystems; reactions are grouped by the subsystem or pathway that their identifiers have in BiGG, VMH, KEGG or MetaCyc, so a group may be only a fragment of its pathway.

1. Arsenate transporter (extracellular to periplasm) (ASO4tex)
   Arsenate [extracellular space] ⇌ Arsenate [periplasm]

2. Fatty acid (dodecanoate) transport via facilitated irreversible diffusion (extracellular to periplasm) (DDCAtexi)
   Dodecanoate (n-C12:0) [extracellular space] → Dodecanoate (n-C12:0) [periplasm]

3. Protoheme transport irreversible out via diffusion (periplasm to extracellular) (PHEMEtiex)
   Protoheme [periplasm] → Protoheme [extracellular space]